Sec pathway in Jeotgalibaca dankookensis EX-07

Genome GCF_002005405.1 (Bacilli); 6 of 9 orthologous groups present.

- SecA, Preprotein translocase subunit SecA (COG0653): BW727_RS00055 (WP_062468225.1, 893 aa)
- SecE, Preprotein translocase subunit SecE (COG0690): BW727_RS08765 (WP_216596704.1, 57 aa)
- SecY, Preprotein translocase subunit SecY (COG0201): BW727_RS07210 (WP_062470728.1, 430 aa)
- Srp, Signal recognition particle GTPase Srp/Ffh (COG0541): BW727_RS02840 (WP_077795714.1, 474 aa)
- FtsY, Signal recognition particle GTPase FtsY (COG0552): BW727_RS02830 (WP_062467723.1, 337 aa)
- YidC, Membrane protein insertase Oxa1/YidC/SpoIIIJ (COG0706): BW727_RS03050 (WP_077795718.1, 308 aa), BW727_RS09185 (WP_062467823.1, 278 aa)
Not found in this genome: SecB (COG1952), SecG (COG1314), Oxa1 (COG1422)
